L-proline biosynthesis in Asticcacaulis taihuensis

Class: Amino-acid biosynthesis. Proteins placed by automatic annotation (unreviewed entries).

Sub-pathway: L-glutamate 5-semialdehyde from L-glutamate
Step 1 of 2: glutamate 5-kinase (EC 2.7.2.11). Genes: proB (SAMN02927928_3158, A0A1G4T1T1)
  L-glutamate + ATP = L-glutamyl 5-phosphate + ADP [RHEA:14877]
Step 2 of 2: glutamate-5-semialdehyde dehydrogenase (EC 1.2.1.41). Genes: proA (SAMN02927928_3160, A0A1G4T3M7)
  L-glutamate 5-semialdehyde + phosphate + NADP(+) = L-glutamyl 5-phosphate + NADPH + H(+) [RHEA:19541]

Sub-pathway: L-proline from L-glutamate 5-semialdehyde
Step 1 of 1: pyrroline-5-carboxylate reductase (EC 1.5.1.2). Genes: proC (SAMN02927928_0949, A0A1G4Q6J8)
  L-proline + NADP(+) = (S)-1-pyrroline-5-carboxylate + NADPH + 2 H(+) [RHEA:14109]
  L-proline + NAD(+) = (S)-1-pyrroline-5-carboxylate + NADH + 2 H(+) [RHEA:14105]
